Entner-Doudoroff pathway in Marinobacter nauticus VT8

Class: Carbohydrate metabolism. Proteins placed by automatic annotation (unreviewed entries).

Member: phosphogluconate dehydratase (EC 4.2.1.12). Genes: edd (Maqu_1830, A1U1P3)
  6-phospho-D-gluconate = 2-dehydro-3-deoxy-6-phospho-D-gluconate + H2O [RHEA:17277]
